Phospholipid metabolism in Levilinea saccharolytica

Class: Lipid metabolism. Proteins placed by automatic annotation (unreviewed entries).

Member: acyl phosphate:glycerol-3-phosphate acyltransferase (EC 2.3.1.275). Genes: plsY (ADN01_05205, A0A0N8GRN6)
  an acyl phosphate + sn-glycerol 3-phosphate = a 1-acyl-sn-glycero-3-phosphate + phosphate [RHEA:34075]
Member: phosphate acyltransferase (EC 2.3.1.274). Genes: plsX (ADN01_01590, A0A0N8GT68)
  a fatty acyl-[ACP] + phosphate = an acyl phosphate + holo-[ACP] [RHEA:42292]
